EMBL GEMs Polymorphum gilvum SL003B 26A1: Membrane Lipid Metabolism
Organism: Polymorphum gilvum SL003B 26A1
55 reactions and 33 genes.
The model file names no subsystems; reactions are grouped by the subsystem or pathway that their identifiers have in BiGG, VMH, KEGG or MetaCyc, so a group may be only a fragment of its pathway.

- Butanoyl-CoA + FAD <-> Crotonoyl-CoA + FADH2 in the cytosol. Acyl-CoA dehydrogenase (butanoyl-CoA) (EC 1.3.99.3), encoded by WP_013652603.1 or WP_013653972.1 or WP_013654024.1 or WP_013654228.1 or WP_013654531.1.
- (S)-3-Hydroxybutanoyl-CoA <-> Crotonoyl-CoA + H2O in the cytosol. 3-hydroxyacyl-CoA dehydratase (3-hydroxybutanoyl-CoA) (EC 4.2.1.55), encoded by WP_013652373.1 or WP_013652687.1 or WP_013653191.1 or WP_013653252.1 or WP_013653605.1 or WP_013653894.1 or WP_013655047.1.
- FAD + Hexanoyl-CoA (n-C6:0CoA) <-> FADH2 + Trans-Hex-2-enoyl-CoA in the cytosol. Acyl-CoA dehydrogenase (hexanoyl-CoA) (EC 1.3.99.3), encoded by WP_013652603.1 or WP_013653972.1 or WP_013654024.1 or WP_013654228.1 or WP_013654531.1.
- (S)-3-Hydroxyhexanoyl-CoA <-> H2O + Trans-Hex-2-enoyl-CoA in the cytosol. 3-hydroxyacyl-CoA dehydratase (3-hydroxyhexanoyl-CoA) (EC 4.2.1.74), encoded by WP_013652373.1 or WP_013652687.1 or WP_013653191.1 or WP_013653252.1 or WP_013653605.1 or WP_013653894.1 or WP_013655047.1.
- FAD + Octanoyl-CoA (n-C8:0CoA) <-> FADH2 + Trans-Oct-2-enoyl-CoA in the cytosol. Acyl-CoA dehydrogenase (octanoyl-CoA) (EC 1.3.99.3), encoded by WP_013652603.1 or WP_013653972.1 or WP_013654024.1 or WP_013654228.1 or WP_013654531.1.
- (S)-3-Hydroxyoctanoyl-CoA <-> H2O + Trans-Oct-2-enoyl-CoA in the cytosol. 3-hydroxyacyl-CoA dehydratase (3-hydroxyoctanoyl-CoA) (EC 4.2.1.74), encoded by WP_013652373.1 or WP_013652687.1 or WP_013653191.1 or WP_013653252.1 or WP_013653605.1 or WP_013653894.1 or WP_013655047.1.
- Dodecanoyl-CoA (n-C12:0CoA) + FAD -> Trans-Dodec-2-enoyl-CoA + FADH2 in the cytosol. Acyl-CoA dehydrogenase (dodecanoyl-CoA) (EC 1.3.99.3), encoded by WP_013652603.1 or WP_013653972.1 or WP_013654024.1 or WP_013654228.1 or WP_013654531.1.
- (S)-3-Hydroxydodecanoyl-CoA <-> Trans-Dodec-2-enoyl-CoA + H2O in the cytosol. 3-hydroxyacyl-CoA dehydratase (3-hydroxydodecanoyl-CoA) (EC 4.2.1.74), encoded by WP_013652373.1 or WP_013652687.1 or WP_013653191.1 or WP_013653252.1 or WP_013653605.1 or WP_013653894.1 or WP_013655047.1.
- FAD + Tetradecanoyl-CoA (n-C14:0CoA) <-> FADH2 + Trans-Tetradec-2-enoyl-CoA in the cytosol. Acyl-CoA dehydrogenase (tetradecanoyl-CoA) (EC 1.3.99.3), encoded by WP_013652603.1 or WP_013653972.1 or WP_013654024.1 or WP_013654228.1 or WP_013654531.1.
- Tetradecenoyl-CoA (n-C14:1CoA) <-> Trans-Tetradec-2-enoyl-CoA in the cytosol. 3-cis-2-trans-enoyl-CoA isomerase (EC 5.3.3.8), encoded by WP_013652373.1 or WP_013652509.1 or WP_013652687.1 or WP_013653191.1 or WP_013653605.1.
- (S)-3-Hydroxytetradecanoyl-CoA <-> H2O + Trans-Tetradec-2-enoyl-CoA in the cytosol. 3-hydroxyacyl-CoA dehydratase (3-hydroxytetradecanoyl-CoA) (EC 4.2.1.74), encoded by WP_013652373.1 or WP_013652687.1 or WP_013653191.1 or WP_013653252.1 or WP_013653605.1 or WP_013653894.1 or WP_013655047.1.
- FAD + Stearoyl-CoA (n-C18:0CoA) <-> FADH2 + Trans-Octadec-2-enoyl-CoA in the cytosol. Acyl-CoA dehydrogenase (octadecanoyl-CoA), encoded by WP_013652603.1 or WP_013653972.1 or WP_013654024.1 or WP_013654228.1 or WP_013654531.1.
- Octadecenoyl-CoA (n-C18:1CoA) <-> Trans-Octadec-2-enoyl-CoA in the cytosol. 3-cis-2-trans-enoyl-CoA isomerase (EC 5.3.3.8), encoded by WP_013652373.1 or WP_013652509.1 or WP_013652687.1 or WP_013653191.1 or WP_013653605.1.
- (S)-3-Hydroxyoctadecanoyl-CoA <-> H2O + Trans-Octadec-2-enoyl-CoA in the cytosol. 3-hydroxyacyl-CoA dehydratase (3-hydroxyoctadecanoyl-CoA) (EC 4.2.1.134), encoded by WP_013652373.1 or WP_013652687.1 or WP_013653191.1 or WP_013653252.1 or WP_013653605.1 or WP_013653894.1.
- Hexadecenoyl-CoA (n-C16:1CoA) <-> Trans-Hexadec-2-enoyl-CoA in the cytosol. 3-cis-2-trans-enoyl-CoA isomerase (EC 5.3.3.8), encoded by WP_013652373.1 or WP_013652509.1 or WP_013652687.1 or WP_013653191.1 or WP_013653605.1.
- FAD + Palmitoyl-CoA (n-C16:0CoA) <-> FADH2 + Trans-Hexadec-2-enoyl-CoA in the cytosol. Acyl-CoA dehydrogenase (hexadecanoyl-CoA) (EC 1.3.99.3), encoded by WP_013652603.1 or WP_013653972.1 or WP_013654024.1 or WP_013654228.1 or WP_013654531.1.
- (S)-3-Hydroxyhexadecanoyl-CoA <-> H2O + Trans-Hexadec-2-enoyl-CoA in the cytosol. 3-hydroxyacyl-CoA dehydratase (3-hydroxyhexadecanoyl-CoA) (EC 4.2.1.74), encoded by WP_013652373.1 or WP_013652687.1 or WP_013653191.1 or WP_013653252.1 or WP_013653605.1 or WP_013653894.1 or WP_013655047.1.
- 2 Acetyl-CoA <-> Acetoacetyl-CoA + CoA in the cytosol. Acetyl-CoA C-acetyltransferase (EC 2.3.1.9), encoded by WP_013650965.1 or WP_013653457.1 or WP_013653975.1 or WP_013654266.1.
- Acetoacetyl-CoA + H+ + NADH <-> (S)-3-Hydroxybutanoyl-CoA + NAD+ in the cytosol. 3-hydroxyacyl-CoA dehydrogenase (acetoacetyl-CoA) (EC 1.1.1.35), encoded by WP_013650881.1 or WP_013651293.1 or WP_013653252.1 or WP_013653894.1.
- (S)-3-Hydroxybutanoyl-CoA + NAD+ -> Acetoacetyl-CoA + H+ + NADH in the cytosol. 3-hydroxyacyl-CoA dehydrogenase (acetoacetyl-CoA) (EC 1.1.1.35), encoded by WP_013652509.1 or WP_013653252.1 or WP_013653607.1 or WP_013653894.1.
- Acetyl-CoA + Butanoyl-CoA <-> 3-Oxohexanoyl-CoA + CoA in the cytosol. Acetyl-CoA C-acyltransferase (butanoyl-CoA) (r) (EC 2.3.1.9), encoded by WP_013653975.1.
- 3-Oxohexanoyl-CoA + H+ + NADH <-> (S)-3-Hydroxyhexanoyl-CoA + NAD+ in the cytosol. 3-hydroxyacyl-CoA dehydrogenase (3-oxohexanoyl-CoA) (EC 1.1.1.35), encoded by WP_013650881.1 or WP_013651293.1 or WP_013653252.1 or WP_013653894.1.
- (S)-3-Hydroxyhexanoyl-CoA + NAD+ -> 3-Oxohexanoyl-CoA + H+ + NADH in the cytosol. 3-hydroxyacyl-CoA dehydrogenase (3-oxohexanoyl-CoA) (EC 1.1.1.35), encoded by WP_013652509.1 or WP_013653252.1 or WP_013653607.1 or WP_013653894.1.
- Acetyl-CoA + Hexanoyl-CoA (n-C6:0CoA) <-> 3-Oxooctanoyl-CoA + CoA in the cytosol. Acetyl-CoA C-acyltransferase (hexanoyl-CoA) (r) (EC 2.3.1.9), encoded by WP_013653975.1.
- 3-Oxooctanoyl-CoA + H+ + NADH <-> (S)-3-Hydroxyoctanoyl-CoA + NAD+ in the cytosol. 3-hydroxyacyl-CoA dehydrogenase (3-oxooctanoyl-CoA) (EC 1.1.1.35), encoded by WP_013650881.1 or WP_013651293.1 or WP_013653252.1 or WP_013653894.1.
- (S)-3-Hydroxyoctanoyl-CoA + NAD+ -> 3-Oxooctanoyl-CoA + H+ + NADH in the cytosol. 3-hydroxyacyl-CoA dehydrogenase (3-oxooctanoyl-CoA) (EC 1.1.1.35), encoded by WP_013652509.1 or WP_013653252.1 or WP_013653607.1 or WP_013653894.1.
- Acetyl-CoA + Octanoyl-CoA (n-C8:0CoA) <-> 3-Oxodecanoyl-CoA + CoA in the cytosol. Acetyl-CoA C-acyltransferase (octanoyl-CoA) (r) (EC 2.3.1.9), encoded by WP_013653975.1.
- 3-Oxodecanoyl-CoA + H+ + NADH <-> (S)-3-Hydroxydecanoyl-CoA + NAD+ in the cytosol. 3-hydroxyacyl-CoA dehydrogenase (3-oxodecanoyl-CoA) (EC 1.1.1.35), encoded by WP_013650881.1 or WP_013651293.1 or WP_013653252.1 or WP_013653894.1.
- (S)-3-Hydroxydecanoyl-CoA <-> Trans-Dec-2-enoyl-CoA + H2O in the cytosol. 3-hydroxyacyl-CoA dehydratase (3-hydroxydecanoyl-CoA) (EC 4.2.1.74), encoded by WP_013652373.1 or WP_013652687.1 or WP_013653191.1 or WP_013653252.1 or WP_013653605.1 or WP_013653894.1 or WP_013655047.1.
- Decanoyl-CoA (n-C10:0CoA) + FAD <-> Trans-Dec-2-enoyl-CoA + FADH2 in the cytosol. Acyl-CoA dehydrogenase (decanoyl-CoA) (EC 1.3.99.3), encoded by WP_013652603.1 or WP_013653972.1 or WP_013654024.1 or WP_013654228.1 or WP_013654531.1.
- (S)-3-Hydroxydecanoyl-CoA + NAD+ -> 3-Oxodecanoyl-CoA + H+ + NADH in the cytosol. 3-hydroxyacyl-CoA dehydrogenase (3-oxodecanoyl-CoA) (EC 1.1.1.35), encoded by WP_013652509.1 or WP_013653252.1 or WP_013653607.1 or WP_013653894.1.
- 3-Oxododecanoyl-CoA + CoA -> Acetyl-CoA + Decanoyl-CoA (n-C10:0CoA) in the cytosol. Acetyl-CoA C-acyltransferase (decanoyl-CoA) (r) (EC 2.3.1.9), encoded by WP_013653975.1.
- Acetyl-CoA + Dodecanoyl-CoA (n-C12:0CoA) <-> 3-Oxotetradecanoyl-CoA + CoA in the cytosol. Acetyl-CoA C-acyltransferase (dodecanoyl-CoA) (r) (EC 2.3.1.9), encoded by WP_013653975.1.
- 3-Oxotetradecanoyl-CoA + H+ + NADH <-> (S)-3-Hydroxytetradecanoyl-CoA + NAD+ in the cytosol. 3-hydroxyacyl-CoA dehydrogenase (3-oxotetradecanoyl-CoA) (EC 1.1.1.35), encoded by WP_013650881.1 or WP_013651293.1 or WP_013653252.1 or WP_013653894.1.
- (S)-3-Hydroxytetradecanoyl-CoA + NAD+ -> 3-Oxotetradecanoyl-CoA + H+ + NADH in the cytosol. 3-hydroxyacyl-CoA dehydrogenase (3-oxotetradecanoyl-CoA) (EC 1.1.1.35), encoded by WP_013652509.1 or WP_013653252.1 or WP_013653607.1 or WP_013653894.1.
- Acetyl-CoA + Tetradecanoyl-CoA (n-C14:0CoA) <-> 3-Oxohexadecanoyl-CoA + CoA in the cytosol. Acetyl-CoA C-acyltransferase (tetradecanoyl-CoA) (r) (EC 2.3.1.9), encoded by WP_013653975.1.
- 3-Oxohexadecanoyl-CoA + H+ + NADH <-> (S)-3-Hydroxyhexadecanoyl-CoA + NAD+ in the cytosol. 3-hydroxyacyl-CoA dehydrogenase (3-oxohexadecanoyl-CoA) (EC 1.1.1.35), encoded by WP_013650881.1 or WP_013651293.1 or WP_013653252.1 or WP_013653894.1.
- (S)-3-Hydroxyhexadecanoyl-CoA + NAD+ -> 3-Oxohexadecanoyl-CoA + H+ + NADH in the cytosol. 3-hydroxyacyl-CoA dehydrogenase (3-oxohexadecanoyl-CoA) (EC 1.1.1.35), encoded by WP_013652509.1 or WP_013653252.1 or WP_013653607.1 or WP_013653894.1.
- 3-Oxooctadecanoyl-CoA + CoA <-> Acetyl-CoA + Palmitoyl-CoA (n-C16:0CoA) in the cytosol. Acetyl-CoA acyltransferase (hexadecanoyl-CoA), (r), encoded by WP_013653975.1.
- Acetyl-CoA + ATP + Bicarbonate -> ADP + H+ + Malonyl-CoA + Phosphate in the cytosol. Acetyl-CoA carboxylase (EC 6.4.1.2), encoded by WP_013650812.1 and WP_013651095.1 and WP_013652787.1 and WP_013652788.1.
- Acyl carrier protein + Malonyl-CoA <-> CoA + Malonyl-[acyl-carrier protein] in the cytosol. Malonyl-CoA-ACP transacylase (EC 2.3.1.86), encoded by WP_041375513.1 or (WP_013653143.1 and WP_041375513.1).
- Acetoacetyl-ACP + 14 H+ + 4 Malonyl-[acyl-carrier protein] + 10 NADPH -> 4 Acyl carrier protein + 4 CO2 + Dodecanoyl-ACP (n-C12:0ACP) + 5 H2O + 10 NADP+ in the cytosol. Fatty acid biosynthesis (n-C12:0), encoded by (WP_013650825.1 and WP_013650826.1 and WP_013653144.1 and WP_041376255.1) or (WP_013650825.1 and WP_013653144.1 and WP_041376088.1 and WP_041376255.1).
- Acyl carrier protein + Acetyl-CoA <-> Acetyl-ACP + CoA in the cytosol. Acetyl-CoA ACP transacylase (EC 2.3.1.86), encoded by WP_013650826.1 or WP_013652673.1 or WP_041376088.1 or (WP_013652673.1 and WP_013653143.1).
- Acetyl-ACP + H+ + Malonyl-[acyl-carrier protein] -> Acyl carrier protein + Acetoacetyl-ACP + CO2 in the cytosol. Beta-ketoacyl-ACP synthase (EC 2.3.1.86), encoded by WP_013650826.1 or WP_013652673.1 or WP_041376088.1.
- Acetoacetyl-ACP + 17 H+ + 5 Malonyl-[acyl-carrier protein] + 12 NADPH -> 5 Acyl carrier protein + 5 CO2 + 6 H2O + Myristoyl-ACP (n-C14:0ACP) + 12 NADP+ in the cytosol. Fatty acid biosynthesis (n-C14:0), encoded by (WP_013650825.1 and WP_013650826.1 and WP_013653144.1 and WP_041376255.1) or (WP_013650825.1 and WP_013653144.1 and WP_041376088.1 and WP_041376255.1).
- Acetoacetyl-ACP + 20 H+ + 6 Malonyl-[acyl-carrier protein] + 14 NADPH -> 6 Acyl carrier protein + 6 CO2 + 7 H2O + 14 NADP+ + Palmitoyl-ACP (n-C16:0ACP) in the cytosol. Fatty acid biosynthesis (n-C16:0), encoded by (WP_013650825.1 and WP_013650826.1 and WP_013653144.1 and WP_041376255.1) or (WP_013650825.1 and WP_013653144.1 and WP_041376088.1 and WP_041376255.1).
- Dodecanoyl-ACP (n-C12:0ACP) + 2 H+ + Malonyl-[acyl-carrier protein] + NADPH -> (R)-3-Hydroxytetradecanoyl-[acyl-carrier protein] + Acyl carrier protein + CO2 + NADP+ in the cytosol. 3-hydroxy-myristoyl-ACP synthesis, encoded by (WP_013650826.1 and WP_013653144.1) or (WP_013653144.1 and WP_041376088.1).
- Acetyl-CoA + H+ + Malonyl-[acyl-carrier protein] -> Acetoacetyl-ACP + CO2 + CoA in the cytosol. Beta-ketoacyl-ACP synthase (2) (EC 2.3.1.180), encoded by WP_013652673.1 or WP_041376088.1.
- H+ + Malonyl-[acyl-carrier protein] -> Acetyl-ACP + CO2 in the cytosol. Malonyl-ACP decarboxylase (EC 4.1.1.87), encoded by WP_013650826.1 or WP_013652673.1 or WP_041376088.1.
- H2O + 0.02 CDPdiacylglycerol (E coli) -> CMP + 2 H+ + 0.02 Phosphatidate (E.coli) in the cytosol. CDP-Diacylglycerol pyrophostatase (Ecoli), no gene assigned.
- CTP + H+ + 0.02 Phosphatidate (E.coli) <-> Diphosphate + 0.02 CDPdiacylglycerol (E coli) in the cytosol. CDP-Diacylglycerol synthetase (Ecoli), encoded by WP_013652841.1.
- 3-Oxododecanoyl-CoA + H+ + NADH <-> (S)-3-Hydroxydodecanoyl-CoA + NAD+ in the cytosol. 3-hydroxyacyl-CoA dehydrogenase (3-oxododecanoyl-CoA) (EC 1.1.1.35), encoded by WP_013650881.1 or WP_013651293.1 or WP_013653252.1 or WP_013653894.1.
- (S)-3-Hydroxydodecanoyl-CoA + NAD+ -> 3-Oxododecanoyl-CoA + H+ + NADH in the cytosol. 3-hydroxyacyl-CoA dehydrogenase (3-oxododecanoyl-CoA) (EC 1.1.1.35), encoded by WP_013652509.1 or WP_013653252.1 or WP_013653607.1 or WP_013653894.1.
- 3-Oxooctadecanoyl-CoA + H+ + NADH <-> (S)-3-Hydroxyoctadecanoyl-CoA + NAD+ in the cytosol. 3-hydroxyacyl-CoA dehydrogenase (3-oxooctadecanoyl-CoA), peroxisomal (EC 1.1.1.35), encoded by WP_013650881.1 or WP_013651293.1 or WP_013653252.1 or WP_013653894.1.
- (S)-3-Hydroxyoctadecanoyl-CoA + NAD+ -> 3-Oxooctadecanoyl-CoA + H+ + NADH in the cytosol. 3-hydroxyacyl-CoA dehydrogenase (3-oxooctadecanoyl-CoA) (EC 1.1.1.35), encoded by WP_013652509.1 or WP_013653252.1 or WP_013653894.1.